# Lysosome - Drosophila erecta
KEGG pathway der04142
Organism: Drosophila erecta (Eukaryotes > Animals > Insects > Diptera)
The steps and any description are KEGG's general ones. This genome's genes are matched to them by orthology.
Class: Cellular Processes > Transport and catabolism

Lysosomes are membrane-delimited organelles in animal cells serving as the cell's main digestive compartment to which all sorts of macromolecules are delivered for degradation. They contain more than 40 hydrolases in an acidic environment (pH of about 5). After synthesis in the ER, lysosomal enzymes are decorated with mannose-6-phosphate residues, which are recognized by mannose-6-phosphate receptors in the trans-Golgi network. They are packaged into clathrin-coated vesicles and are transported to late endosomes. Substances for digestion are acquired by the lysosomes via a series of processes including endocytosis, phagocytosis, and autophagy.

Genes
Vha100-5 (6541159): V-type proton ATPase 116 kDa subunit a [K02154]
Vha100-3 (6547239): V-type proton ATPase 116 kDa subunit a [K02154]
Vha100-1 (6555007): V-type proton ATPase 116 kDa subunit a isoform X4 [K02154]
Vha100-4 (6551848): V-type proton ATPase 116 kDa subunit a [K02154]
Vha100-2 (113563760): V-type proton ATPase 116 kDa subunit a [K02154]
VhaAC39-1 (6550881): V-type proton ATPase subunit d 1 [K02146]
VhaAC39-2 (6554615): probable V-type proton ATPase subunit d 2 [K02146]
VhaSFD (6547232): V-type proton ATPase subunit H isoform X1 [K02144]
VhaAC45 (6540620): V-type proton ATPase subunit S1 [K03662]
Vha16-3 (6544587): V-type proton ATPase 16 kDa proteolipid subunit isoform X1 [K02155]
Vha16-2 (6544588): V-type proton ATPase 16 kDa proteolipid subunit [K02155]
Vha16-5 (6542500): V-type proton ATPase 16 kDa proteolipid subunit [K02155]
Vha16-1 (6543073): V-type proton ATPase 16 kDa proteolipid subunit [K02155]
Vha16-4 (6547958): V-type proton ATPase 16 kDa proteolipid subunit [K02155]
VhaPPA1-2 (6552883): V-type proton ATPase 21 kDa proteolipid subunit [K03661]
VhaPPA1-1 (6552885): V-type proton ATPase 21 kDa proteolipid subunit [K03661]
Rbcn-3A (6551333): dmX-like protein 2 isoform X2 [K24155]
Rbcn-3B (6555656): WD repeat-containing protein 7 [K24738]
mtd (6552388): nuclear receptor coactivator 7 isoform X4 [K25442]
CtsB (6550867): cathepsin B [K01363; EC 3.4.22.1]
6543136: lysosomal aspartic protease [K01379; EC 3.4.23.5]
6541215: aspartic proteinase A1 [K01379; EC 3.4.23.5]
6542852: lysosomal aspartic protease [K01379; EC 3.4.23.5]
6541490: lysosomal aspartic protease [K01379; EC 3.4.23.5]
6541956: cyprosin [K01379; EC 3.4.23.5]
6543397: lysosomal aspartic protease [K01379; EC 3.4.23.5]
6543412: lysosomal aspartic protease [K01379; EC 3.4.23.5]
Bace (6542760): lysosomal aspartic protease [K01379; EC 3.4.23.5]
6549334: lysosomal aspartic protease [K01379; EC 3.4.23.5]
6552324: lysosomal aspartic protease [K01379; EC 3.4.23.5]
6552345: cathepsin D [K01379; EC 3.4.23.5]
6552346: lysosomal aspartic protease [K01379; EC 3.4.23.5]
6555650: lysosomal aspartic protease [K01382; EC 3.4.23.34]
6552379: putative cysteine proteinase CG12163 isoform X1 [K01373; EC 3.4.22.41]
6549422: cathepsin L [K01365; EC 3.4.22.15]
6549161: cathepsin L1 [K01365; EC 3.4.22.15]
6552704: cathepsin L1 [K01365; EC 3.4.22.15]
6542940: cathepsin L1 [K01365; EC 3.4.22.15]
6548090: cathepsin L1 [K01365; EC 3.4.22.15]
6540666: beta-galactosidase [K12309; EC 3.2.1.23]
6553840: beta-galactosidase [K12309; EC 3.2.1.23]
6554170: glucosylceramidase [K01201; EC 3.2.1.45]
6554168: glucosylceramidase [K01201; EC 3.2.1.45]
6543228: alpha-L-iduronidase [K01217; EC 3.2.1.76]
6543326: alpha-N-acetylgalactosaminidase isoform X2 [K01204; EC 3.2.1.49]
6548681: alpha-N-acetylgalactosaminidase [K01204; EC 3.2.1.49]
Naglu (6540720): alpha-N-acetylglucosaminidase isoform X1 [K01205; EC 3.2.1.50]
6547291: beta-glucuronidase isoform X1 [K01195; EC 3.2.1.31]
6555315: beta-glucuronidase [K01195; EC 3.2.1.31]
Fuca (6544458): putative alpha-L-fucosidase [K01206; EC 3.2.1.51]
Hexo1 (6543887): chitooligosaccharidolytic beta-N-acetylglucosaminidase isoform X1 [K12373; EC 3.2.1.52]
Hexo2 (6549717): chitooligosaccharidolytic beta-N-acetylglucosaminidase isoform X2 [K12373; EC 3.2.1.52]
6552017: beta-mannosidase [K01192; EC 3.2.1.25]
beta-Man (6552018): beta-mannosidase isoform X1 [K01192; EC 3.2.1.25]
LManII (6542300): lysosomal alpha-mannosidase isoform X2 [K12311; EC 3.2.1.24]
LManIII (6543404): lysosomal alpha-mannosidase [K12311; EC 3.2.1.24]
LManIV (6543089): lysosomal alpha-mannosidase [K12311; EC 3.2.1.24]
LManV (6543013): lysosomal alpha-mannosidase [K12311; EC 3.2.1.24]
LManVI (6543321): lysosomal alpha-mannosidase isoform X1 [K12311; EC 3.2.1.24]
LManI (6541689): lysosomal alpha-mannosidase [K12311; EC 3.2.1.24]
6546392: arylsulfatase B [K01135; EC 3.1.6.12]
6549483: N-acetylglucosamine-6-sulfatase [K01137; EC 3.1.6.14]
Ids (6546473): iduronate 2-sulfatase [K01136; EC 3.1.6.13]
Sgsh (6553879): N-sulphoglucosamine sulphohydrolase [K01565; EC 3.10.1.1]
6553679: lipase 1 [K01052; EC 3.1.1.13]
6542019: lipase 3 isoform X1 [K01052; EC 3.1.1.13]
6547777: lipase 3 isoform X1 [K01052; EC 3.1.1.13]
6553587: lipase 3 isoform X1 [K01052; EC 3.1.1.13]
6549029: lipase 3 [K01052; EC 3.1.1.13]
6553644: lipase 3 [K01052; EC 3.1.1.13]
6541482: lipase 1 [K01052; EC 3.1.1.13]
6549124: group XV phospholipase A2 [K06129; EC 3.1.1.5]
DNaseII (6552004): plancitoxin-1 [K01158; EC 3.1.22.1]
Acph-1 (6554117): prostatic acid phosphatase isoform X1 [K14410; EC 3.1.3.2]
6554372: lysosomal acid phosphatase [K14410; EC 3.1.3.2]
6548292: sphingomyelin phosphodiesterase isoform X1 [K12350; EC 3.1.4.12]
6541640: putative N(4)-(beta-N-acetylglucosaminyl)-L-asparaginase GG24090 [K01444; EC 3.5.1.26]
6548157: L-asparaginase-like protein GG20738 [K01444; EC 3.5.1.26]
Sap-r (6554969): uncharacterized protein LOC6554969 [K12382]
Ppt2 (6541752): lysosomal thioesterase PPT2 homolog [K01074; EC 3.1.2.22]
Ppt1 (6549720): palmitoyl-protein thioesterase 1 isoform X1 [K01074; EC 3.1.2.22]
Lamp1 (6548733): lysosome-associated membrane glycoprotein 1 [K06528]
6542328: CD63 antigen [K06497]
6548899: CD63 antigen [K06497]
6541114: 23 kDa integral membrane protein [K06497]
6542203: 23 kDa integral membrane protein [K06497]
6541160: 23 kDa integral membrane protein [K06497]
6542806: 23 kDa integral membrane protein [K06497]
6546874: CD63 antigen [K06497]
Npc1b (6549739): NPC intracellular cholesterol transporter 1 homolog 1b [K12385]
113564580: NPC intracellular cholesterol transporter 1 homolog 1b [K12385]
Npc1a (6541150): NPC intracellular cholesterol transporter 1 isoform X1 [K12385]
Npc2a (6542017): NPC intracellular cholesterol transporter 2 homolog a [K13443]
Npc2h (6555144): MD-2-related lipid-recognition protein [K13443]
Npc2g (6555145): MD-2-related lipid-recognition protein [K13443]
Npc2c (6552163): uncharacterized protein LOC6552163 [K13443]
Npc2e (6552165): mite group 2 allergen Lep d 2 [K13443]
Npc2b (6552844): ecdysteroid-regulated 16 kDa protein [K13443]
Npc2f (6554975): NPC intracellular cholesterol transporter 2 isoform X1 [K13443]
Ctns (6554755): cystinosin homolog [K12386]
6547535: putative inorganic phosphate cotransporter [K12301]
MFS10 (6551041): putative inorganic phosphate cotransporter isoform X1 [K12301]
6547538: putative inorganic phosphate cotransporter [K12301]
MFS12 (6541600): putative inorganic phosphate cotransporter isoform X2 [K12301]
6547193: putative inorganic phosphate cotransporter isoform X1 [K12301]
Picot (6548312): putative inorganic phosphate cotransporter isoform X2 [K12301]
Mvl (6553517): protein Malvolio isoform X2 [K21398]
6542310: tetraspanning orphan receptor isoform X1 [K12387]
6543966: LOW QUALITY PROTEIN: sialomucin core protein 24 [K06546]
Cln3 (6546350): battenin [K12389]
Cln7 (6544484): major facilitator superfamily domain-containing protein 8 [K12307]
Hgsnat (6551198): heparan-alpha-glucosaminide N-acetyltransferase [K10532; EC 2.3.1.78]
6544639: formylglycine-generating enzyme [K13444; EC 1.8.3.7]
Gnptab (6540631): N-acetylglucosamine-1-phosphotransferase subunits alpha/beta [K08239; EC 2.7.8.17]
Lerp (6555255): cation-independent mannose-6-phosphate receptor isoform X1 [K06564]
Clc (6545754): clathrin light chain [K04645]
Chc (6550602): clathrin heavy chain [K04646]
AP-1gamma (6549894): AP-1 complex subunit gamma-1 isoform X1 [K12391]
AP-1-2beta (6550478): AP-1 complex subunit beta-1 [K12392]
AP-1mu (6551998): AP-1 complex subunit mu-1 [K12393]
AP-1sigma (6555077): AP-1 complex subunit sigma-2 isoform X1 [K12394]
garnet (6550954): AP-3 complex subunit delta isoform X1 [K12396]
rb (6550916): AP-3 complex subunit beta-2 [K12397]
carmine (6551475): AP-3 complex subunit mu-2 [K12398]
or (6548050): AP-3 complex subunit sigma-2 [K12399]
Gga (6549780): ADP-ribosylation factor-binding protein GGA2 [K12404]
6549319: lipopolysaccharide-induced tumor necrosis factor-alpha factor homolog [K19363]
6549316: lipopolysaccharide-induced tumor necrosis factor-alpha factor [K19363]
6549317: lipopolysaccharide-induced tumor necrosis factor-alpha factor homolog [K19363]
6549318: LOW QUALITY PROTEIN: lipopolysaccharide-induced tumor necrosis factor-alpha factor homolog [K19363]
6547475: lipopolysaccharide-induced tumor necrosis factor-alpha factor homolog [K19363]
6547476: lipopolysaccharide-induced tumor necrosis factor-alpha factor homolog [K19363]
6547477: lipopolysaccharide-induced tumor necrosis factor-alpha factor homolog [K19363]
6546652: uncharacterized protein LOC6546652 [K19363]
